Proteasomal Pup-dependent pathway in Mycolicibacterium austroafricanum

Class: Protein degradation. Proteins placed by automatic annotation (unreviewed entries).

Other members. Genes: prcB (AELLOGFF_02177, A0A5S9RA42), prcA (AELLOGFF_02176, A0A5S9RAL7), pafA (AELLOGFF_02168, A0A5S9RAW1), pup (AELLOGFF_02178, A0A5S9RAX0), dop (AELLOGFF_02179, A0A5S9RBI1)
